L-cysteine biosynthesis in Psychrobacter luti

Class: Amino-acid biosynthesis. Proteins placed by automatic annotation (unreviewed entries).

Sub-pathway: L-cysteine from L-serine
Step 1 of 2: serine O-acetyltransferase (EC 2.3.1.30). Genes: FHS24_000243 (A0A839T8F9)
  L-serine + acetyl-CoA = O-acetyl-L-serine + CoA [RHEA:24560]
Step 2 of 2: cysteine synthase (EC 2.5.1.47). Genes: FHS24_001351 (A0A839TCT3)
  O-acetyl-L-serine + hydrogen sulfide = L-cysteine + acetate [RHEA:14829]
